L-tyrosine biosynthesis in Nocardiopsis flavescens

Class: Amino-acid biosynthesis. Proteins placed by automatic annotation (unreviewed entries).

Sub-pathway: (4-hydroxyphenyl)pyruvate from prephenate (NAD(+) route)
Step 1 of 1: prephenate dehydrogenase (EC 1.3.1.12). Genes: SAMN05421803_104262 (A0A1M6HQ98)
  prephenate + NAD(+) = 3-(4-hydroxyphenyl)pyruvate + CO2 + NADH [RHEA:13869]
